Organism: Miscanthus sinensis
Source: MapMan bin assignment (PLAZA 5.0)

Polypeptide (6):
Misin13G154700, MisinT430400, MisinT284400, MisinT273800, Misin07G106300, Misin05G004900

MapMan bin: Phytohormone action > signalling peptides > CRP (cysteine-rich-peptide) category > STIG1-peptide activity
Identifier: 11.10.2.2
Parent bin: Phytohormone action > signalling peptides > CRP (cysteine-rich-peptide) category
Child terms with annotated genes: Phytohormone action > signalling peptides > CRP (cysteine-rich-peptide) category > STIG1-peptide activity > STIG1/GRI-precursor polypeptide (6)
